A KEGG organism pathway
Organism: Hipposideros armiger (great roundleaf bat) (Eukaryotes > Animals > Mammals > Chiroptera)
Genes are placed on KEGG's reference pathway by orthology. The organism may not use every step.

## Genes
109376431: cystic fibrosis transmembrane conductance regulator [K05031; EC 5.6.1.6]
ABCC8 (109388106): ATP-binding cassette subfamily C (CFTR/MRP) member 8 [K05032]
ABCC9 (109375146): ATP-binding cassette subfamily C (CFTR/MRP) member 9 [K05033]
ABCA1 (109371278): ATP-binding cassette sub-family A member 1 isoform X1 [K05641]
ABCA2 (109382486): ATP-binding cassette, subfamily A (ABC1), member 2 [K05642]
ABCA3 (109385944): ATP-binding cassette sub-family A member 3 [K05643]
ABCA4 (109396032): ATP-binding cassette, subfamily A (ABC1), member 4 [K05644]
ABCA12 (109376802): ATP-binding cassette, subfamily A (ABC1), member 12 [K05646]
ABCA13 (109388344): ATP binding cassette, subfamily A (ABC1), member 13 [K05647]
ABCA5 (109371349): ATP-binding cassette, subfamily A (ABC1), member 5 [K05648]
ABCA6 (109371352): ATP-binding cassette, subfamily A (ABC1), member 6 [K05649]
ABCA9 (109371346): ATP-binding cassette, subfamily A (ABC1), member 9 [K05651]
ABCA10 (109371348): ATP-binding cassette, subfamily A (ABC1), member 10 [K05652]
TAP1 (109378146): antigen peptide transporter 1 isoform X1 [K05653; EC 7.4.2.14]
TAP2 (109378144): antigen peptide transporter 2 [K05654; EC 7.4.2.14]
ABCB8 (109389679): ATP-binding cassette, subfamily B (MDR/TAP), member 8 [K05655]
ABCB9 (109386127): ATP-binding cassette, subfamily B (MDR/TAP), member 9 [K05656]
ABCB10 (109372843): ATP-binding cassette, subfamily B (MDR/TAP), member 10 [K05657]
ABCB1 (109371291): multidrug resistance protein 1 [K05658; EC 7.6.2.2]
ABCB4 (109371296): phosphatidylcholine translocator ABCB4 isoform X1 [K05659; EC 7.6.2.2]
ABCB6 (109380569): ATP-binding cassette, subfamily B (MDR/TAP), member 6 [K05661]
ABCB7 (109375409): ATP-binding cassette, subfamily B (MDR/TAP), member 7 [K05662]
ABCB11 (109390302): bile salt export pump [K05664]
ABCC1 (109395236): multidrug resistance-associated protein 1 [K05665; EC 7.6.2.3]
ABCC2 (109379606): canalicular multispecific organic anion transporter 1 [K05666]
ABCC3 (109380708): canalicular multispecific organic anion transporter 2 isoform X1 [K05667]
ABCC5 (109396568): ATP-binding cassette, subfamily C (CFTR/MRP), member 5 [K05668]
ABCC6 (109395235): ATP-binding cassette, subfamily C (CFTR/MRP), member 6 [K05669]
109383155: ATP-binding cassette, subfamily C (CFTR/MRP), member 11 [K05671]
109383631: ATP-binding cassette, subfamily C (CFTR/MRP), member 12 [K05672]
ABCC4 (109394074): multidrug resistance-associated protein 4 [K05673]
ABCC10 (109382932): ATP-binding cassette, subfamily C (CFTR/MRP), member 10 [K05674]
ABCD1 (109394355): ATP-binding cassette sub-family D member 1 isoform X1 [K05675; EC 7.6.2.4]
ABCD2 (109377393): ATP-binding cassette sub-family D member 2 [K05676; EC 7.6.2.4]
ABCD3 (109381637): ATP-binding cassette sub-family D member 3 isoform X1 [K05677; EC 7.6.2.4]
ABCD4 (109381614): ATP-binding cassette sub-family D member 4 isoform X1 [K05678; EC 7.6.2.8]
ABCG1 (109395191): ATP-binding cassette, subfamily G (WHITE), member 1 [K05679]
ABCG4 (109393915): ATP-binding cassette, subfamily G (WHITE), member 4 [K05680]
109377043: ATP-binding cassette, subfamily G (WHITE), member 2 [K05681]
ABCG5 (109385555): ATP-binding cassette sub-family G member 5 isoform X1 [K05683]
ABCG8 (109385556): ATP-binding cassette sub-family G member 8 [K05684]

This pathway is ABC transporters - Hipposideros armiger (great roundleaf bat).
KEGG pathway hai02010
Class: Environmental Information Processing > Membrane transport
